Organism: Maribacter algicola. Proteins placed by automatic annotation (unreviewed entries).

Sub-pathway: (S)-malate from fumarate
Step 1 of 1: fumarate hydratase (EC 4.2.1.2). Genes: fumC (DZC72_13970, A0A426RIH1)
  (S)-malate = fumarate + H2O [RHEA:12460]

Sub-pathway: isocitrate from oxaloacetate
Step 1 of 2: citrate synthase (unknown stereospecificity) (EC 2.3.3.16); citrate (Si)-synthase (EC 2.3.3.1). Genes: DZC72_01255 (A0A426RK50)
  oxaloacetate + acetyl-CoA + H2O = citrate + CoA + H(+) [RHEA:16845]
Step 2 of 2: aconitate hydratase (EC 4.2.1.3). Genes: DZC72_17200 (A0A3R8R092)
  citrate = D-threo-isocitrate [RHEA:10336]

Sub-pathway: succinate from succinyl-CoA (ligase route)
Step 1 of 1: succinate--CoA ligase (ADP-forming) (EC 6.2.1.5); succinate--CoA ligase (GDP-forming) (EC 6.2.1.4). Genes: sucD (DZC72_12515, A0A3R8WEF2), sucC (DZC72_00110, A0A426RJE7)
  succinate + ATP + CoA = succinyl-CoA + ADP + phosphate [RHEA:17661]
  GTP + succinate + CoA = succinyl-CoA + GDP + phosphate [RHEA:22120]

Pathway: tricarboxylic acid cycle (carbohydrate metabolism) in Maribacter algicola.
